Pathway: Fructose and mannose metabolism - Zymobacter palmae
KEGG pathway zpl00051
Organism: Zymobacter palmae (Prokaryotes > Bacteria > other Gammaproteobacteria > Zymobacter)
The steps and any description are KEGG's general ones. This genome's genes are matched to them by orthology.
Class: Metabolism > Carbohydrate metabolism

GDP-Man biosynthesis, Man => GDP-Man (module M01015, partly present)
1. D-Mannose => D-Mannose 6-phosphate. Reaction R01326. No gene is listed for this step.
2. D-Mannose 6-phosphate <=> D-Mannose 1-phosphate (R01818, EC 5.4.2.8). Catalysed by phosphomannomutase / phosphoglucomutase: ZBT109_0496.
3. D-Mannose 1-phosphate => GDP-mannose. GTP + D-Mannose 1-phosphate <=> Diphosphate + GDP-mannose (R00885, EC 2.7.7.13). Catalysed by mannose-1-phosphate guanylyltransferase: ZBT109_2294.

Further reactions
D-Fructose => D-Fructose 6-phosphate. ATP + D-Fructose <=> ADP + D-Fructose 6-phosphate (R00760, EC 2.7.1.4). Catalysed by fructokinase: ZBT109_1816.
D-Glyceraldehyde 3-phosphate <=> Glycerone phosphate (R01015, EC 5.3.1.1). Catalysed by triosephosphate isomerase (TIM): ZBT109_0257.
1,4-beta-D-Mannan => D-Mannose. 1,4-beta-D-Mannan + (n-1) H2O <=> n D-Mannose (R01332, EC 3.2.1.78). Catalysed by mannan endo-1,4-beta-mannosidase: ZBT109_1247.
